Regulon: Cucsa.112530 targets
Species: Cucumis sativus
Database: PlantRegMap
Method: promoter scan with the factor's binding motif, no further support

Genes with the motif in their promoter (303):
Cucsa.193420, Cucsa.310310, Cucsa.309020, Cucsa.196480, Cucsa.130690, Cucsa.099180, Cucsa.184550, Cucsa.239930, Cucsa.119630, Cucsa.150210, Cucsa.377690, Cucsa.047860, Cucsa.244690, Cucsa.054140, Cucsa.129660, Cucsa.127490, Cucsa.199720, Cucsa.136650, Cucsa.046020, Cucsa.106560, Cucsa.087950, Cucsa.321940, Cucsa.026840, Cucsa.322900, Cucsa.049080,
Cucsa.126780, Cucsa.041810, Cucsa.288520, Cucsa.090860, Cucsa.271310, Cucsa.251290, Cucsa.048920, Cucsa.251380, Cucsa.311720, Cucsa.249010, Cucsa.238430, Cucsa.366580, Cucsa.341490, Cucsa.175820, Cucsa.244660, Cucsa.322890, Cucsa.266180, Cucsa.141690, Cucsa.091570, Cucsa.194310, Cucsa.252860, Cucsa.213570, Cucsa.304010, Cucsa.129650, Cucsa.200170,
Cucsa.158990, Cucsa.011060, Cucsa.164320, Cucsa.113520, Cucsa.100530, Cucsa.360410, Cucsa.103000, Cucsa.386070, Cucsa.274430, Cucsa.193330, Cucsa.377670, Cucsa.041990, Cucsa.307490, Cucsa.397190, Cucsa.012240, Cucsa.313280, Cucsa.042230, Cucsa.349080, Cucsa.320170, Cucsa.286210, Cucsa.322350, Cucsa.257800, Cucsa.176920, Cucsa.144160, Cucsa.339640,
Cucsa.330290, Cucsa.281490, Cucsa.136470, Cucsa.242060, Cucsa.044260, Cucsa.303640, Cucsa.095680, Cucsa.021440, Cucsa.184340, Cucsa.151900, Cucsa.378810, Cucsa.362720, Cucsa.176330, Cucsa.191880, Cucsa.128520, Cucsa.182060, Cucsa.254300, Cucsa.320330, Cucsa.350810, Cucsa.308770, Cucsa.202120, Cucsa.010800, Cucsa.088110, Cucsa.017790, Cucsa.382080,
Cucsa.068360, Cucsa.232320, Cucsa.202370, Cucsa.284560, Cucsa.199970, Cucsa.248530, Cucsa.099420, Cucsa.185190, Cucsa.377780, Cucsa.285420, Cucsa.154770, Cucsa.081300, Cucsa.174590, Cucsa.058360, Cucsa.234080, Cucsa.349760, Cucsa.362020, Cucsa.310390, Cucsa.258010, Cucsa.089700, Cucsa.200020, Cucsa.211200, Cucsa.158550, Cucsa.309380, Cucsa.046600,
Cucsa.175800, Cucsa.362240, Cucsa.122670, Cucsa.091380, Cucsa.068470, Cucsa.125460, Cucsa.094240, Cucsa.108460, Cucsa.280530, Cucsa.078800, Cucsa.138850, Cucsa.184270, Cucsa.165670, Cucsa.386030, Cucsa.142840, Cucsa.185750, Cucsa.328150, Cucsa.077510, Cucsa.335540, Cucsa.327640, Cucsa.117190, Cucsa.170390, Cucsa.260140, Cucsa.185780, Cucsa.074710,
Cucsa.321930, Cucsa.139180, Cucsa.134570, Cucsa.260050, Cucsa.342510, Cucsa.340100, Cucsa.281620, Cucsa.220180, Cucsa.337200, Cucsa.343140, Cucsa.365500, Cucsa.049940, Cucsa.169490, Cucsa.218240, Cucsa.110030, Cucsa.238160, Cucsa.378530, Cucsa.153230, Cucsa.318850, Cucsa.280320, Cucsa.165520, Cucsa.271140, Cucsa.054670, Cucsa.391720, Cucsa.316070,
Cucsa.042170, Cucsa.023020, Cucsa.116960, Cucsa.254690, Cucsa.159040, Cucsa.162360, Cucsa.202520, Cucsa.073010, Cucsa.171650, Cucsa.396020, Cucsa.219810, Cucsa.142450, Cucsa.123560, Cucsa.155260, Cucsa.341870, Cucsa.139030, Cucsa.158620, Cucsa.031710, Cucsa.072710, Cucsa.043680, Cucsa.239160, Cucsa.018040, Cucsa.362010, Cucsa.166170, Cucsa.237620,
Cucsa.075960, Cucsa.202360, Cucsa.112720, Cucsa.273080, Cucsa.383380, Cucsa.130720, Cucsa.178320, Cucsa.083850, Cucsa.113220, Cucsa.238030, Cucsa.283120, Cucsa.196960, Cucsa.332710, Cucsa.106920, Cucsa.136350, Cucsa.385840, Cucsa.185210, Cucsa.308960, Cucsa.110080, Cucsa.095100, Cucsa.011120, Cucsa.363580, Cucsa.086090, Cucsa.146850, Cucsa.257540,
Cucsa.135860, Cucsa.395060, Cucsa.264770, Cucsa.053390, Cucsa.311610, Cucsa.281120, Cucsa.101060, Cucsa.011010, Cucsa.091510, Cucsa.098380, Cucsa.074490, Cucsa.075840, Cucsa.065970, Cucsa.178700, Cucsa.250360, Cucsa.054040, Cucsa.108150, Cucsa.169170, Cucsa.319550, Cucsa.073050, Cucsa.272090, Cucsa.372060, Cucsa.303210, Cucsa.362040, Cucsa.367070,
Cucsa.249340, Cucsa.256490, Cucsa.169540, Cucsa.365390, Cucsa.167160, Cucsa.111420, Cucsa.161500, Cucsa.147950, Cucsa.228800, Cucsa.286450, Cucsa.098920, Cucsa.138910, Cucsa.388490, Cucsa.339950, Cucsa.383330, Cucsa.159600, Cucsa.338060, Cucsa.283210, Cucsa.047610, Cucsa.309060, Cucsa.341810, Cucsa.128530, Cucsa.286440, Cucsa.116900, Cucsa.012940,
Cucsa.312640, Cucsa.096620, Cucsa.284880, Cucsa.253170, Cucsa.045100, Cucsa.240470, Cucsa.313940, Cucsa.311800, Cucsa.365380, Cucsa.273360, Cucsa.177520, Cucsa.210580, Cucsa.307150, Cucsa.383620, Cucsa.101260, Cucsa.218190, Cucsa.158020, Cucsa.046490, Cucsa.365570, Cucsa.109630, Cucsa.372050, Cucsa.162420, Cucsa.185250, Cucsa.356950, Cucsa.050990,
Cucsa.202200, Cucsa.242720, Cucsa.320160
